Organism: Jejuibacter calystegiae. Proteins placed by automatic annotation (unreviewed entries).

Sub-pathway: S-adenosylmethioninamine from S-adenosyl-L-methionine
Step 1 of 1: adenosylmethionine decarboxylase (EC 4.1.1.50). Genes: speD (FEM41_09790, A0A4P8YGX7)
  S-adenosyl-L-methionine + H(+) = S-adenosyl 3-(methylsulfanyl)propylamine + CO2 [RHEA:15981]

Pathway: S-adenosylmethioninamine biosynthesis (amine and polyamine biosynthesis) in Jejuibacter calystegiae.
